L-threonine degradation via oxydo-reductase pathway in Kribbella qitaiheensis

Class: Amino-acid degradation. Proteins placed by automatic annotation (unreviewed entries).

Sub-pathway: glycine from L-threonine
Step 1 of 2: L-threonine 3-dehydrogenase (EC 1.1.1.103). Genes: tdh (F1D05_18485, A0A7G6WZX5)
  L-threonine + NAD(+) = (2S)-2-amino-3-oxobutanoate + NADH + H(+) [RHEA:13161]
Step 2 of 2: glycine C-acetyltransferase (EC 2.3.1.29). Genes: kbl (F1D05_18490, A0A7G6WZX6)
  glycine + acetyl-CoA = (2S)-2-amino-3-oxobutanoate + CoA [RHEA:20736]
